A KEGG organism pathway
Organism: Chryseobacterium manosquense (Prokaryotes > Bacteria > Bacteroidota > Chryseobacterium)
Genes are placed on KEGG's reference pathway by orthology. The organism may not use every step.
Only part of this genome's gene assignments is listed here.

Reactions:
- Malonyl-[acp] methyl ester => 3-Ketoglutaryl-[acp] methyl ester. Malonyl-[acp] methyl ester + Malonyl-[acyl-carrier protein] <=> 3-Ketoglutaryl-[acp] methyl ester + CO2 + Acyl-carrier protein (R10115, EC 2.3.1.179). Catalysed by 3-oxoacyl-[acyl-carrier-protein] synthase II: fabF (H0S70_12650).
- 3-Ketoglutaryl-[acp] methyl ester => 3-Hydroxyglutaryl-[acp] methyl ester. 3-Ketoglutaryl-[acp] methyl ester + NADPH + H+ <=> 3-Hydroxyglutaryl-[acp] methyl ester + NADP+ (R10116, EC 1.1.1.100). Catalysed by 3-oxoacyl-[acyl-carrier protein] reductase: fabG (H0S70_10750).
- Glutaryl-[acp] methyl ester => 3-Ketopimeloyl-[acp] methyl ester. Glutaryl-[acp] methyl ester + Malonyl-[acyl-carrier protein] <=> 3-Ketopimeloyl-[acp] methyl ester + CO2 + Acyl-carrier protein (R10119, EC 2.3.1.179). Catalysed by 3-oxoacyl-[acyl-carrier-protein] synthase II: fabF.
- 3-Ketopimeloyl-[acp] methyl ester => 3-Hydroxypimeloyl-[acp] methyl ester. 3-Ketopimeloyl-[acp] methyl ester + NADPH + H+ <=> 3-Hydroxypimeloyl-[acp] methyl ester + NADP+ (R10120, EC 1.1.1.100). Catalysed by 3-oxoacyl-[acyl-carrier protein] reductase: fabG.

Name of this pathway: Biotin metabolism - Chryseobacterium manosquense
KEGG pathway cmaq00780
Class: Metabolism > Metabolism of cofactors and vitamins
